EMBL GEMs Mycetocola reblochoni REB411: Phosphate and sulfur
Organism: Mycetocola reblochoni REB411
6 reactions and 2 genes.
The model file names no subsystems; reactions are grouped by the subsystem or pathway that their identifiers have in BiGG, VMH, KEGG or MetaCyc, so a group may be only a fragment of its pathway.

1. FMN dependent monooxygenase  ethanesulfonate (FDMO1)
   O2 + Ethanesulfonate + Flavin mononucleotide reduced → Acetaldehyde + FMN + H+ + H2O + Sulfite  (cytosol)
   Genes: WP_087136284.1

2. Sulfite reductase  NADPH2 (SULR_1), EC 1.8.1.2
   4 H+ + 3 NADPH + Sulfite → 3 H2O + Hydrogen sulfide + 3 NADP+  (cytosol)
   Genes: WP_087138655.1

3. FmnRD dependent monooxygenase  methanesulfonate (FDMO_1)
   Methanesulfonate + O2 + Flavin mononucleotide reduced → Formaldehyde + FMN + H+ + H2O + Sulfite  (cytosol)
   Genes: WP_087136284.1

4. FMN dependent monooxygenase  butanesulfonate (FDMO2_1)
   O2 + Butanesulfonate + Flavin mononucleotide reduced → Butanal + FMN + H+ + H2O + Sulfite  (cytosol)
   Genes: WP_087136284.1

5. FMN dependent monooxygenase  sulfoacetate (FDMO5_1)
   O2 + Flavin mononucleotide reduced + Sulfoacetate → FMN + Glyoxylate + H+ + H2O + Sulfite  (cytosol)
   Genes: WP_087136284.1

6. FMN dependent monooxygenase  isethionate (FDMO6_1)
   O2 + Flavin mononucleotide reduced + Isethionate → FMN + Glycolaldehyde + H+ + H2O + Sulfite  (cytosol)
   Genes: WP_087136284.1